# Bradi2g07357 targets (part 1 of 3)

Organism: Brachypodium distachyon
Source: PlantRegMap
Method: promoter scan with the factor's binding motif, no further support

Genes with the motif in their promoter (4692):
Bradi3g48340, Bradi2g26530, Bradi3g17302, Bradi1g10017, Bradi3g48345, Bradi3g28775, Bradi1g15390, Bradi3g37080, Bradi2g51565, Bradi3g17400, Bradi3g38342, Bradi2g12343, Bradi2g15840, Bradi5g15270, Bradi4g28883, Bradi2g42897, Bradi4g08030, Bradi4g15150, Bradi1g28422, Bradi4g00325, Bradi5g23420, Bradi4g43290, Bradi4g02280, Bradi2g00350, Bradi3g42933,
Bradi4g22216, Bradi1g02273, Bradi2g17000, Bradi5g08662, Bradi3g43280, Bradi1g17340, Bradi2g18452, Bradi1g33290, Bradi5g16690, Bradi3g60156, Bradi4g37097, Bradi1g15230, Bradi4g06630, Bradi2g34210, Bradi1g44530, Bradi3g14420, Bradi1g39938, Bradi2g25250, Bradi3g60770, Bradi1g55811, Bradi1g29500, Bradi4g26525, Bradi2g01090, Bradi1g04410, Bradi4g16443,
Bradi4g39310, Bradi4g06063, Bradi1g38837, Bradi2g33030, Bradi1g06884, Bradi5g02218, Bradi4g10530, Bradi3g17511, Bradi1g49330, Bradi5g13180, Bradi2g61950, Bradi1g13010, Bradi3g06570, Bradi2g25800, Bradi3g03915, Bradi5g08366, Bradi3g55210, Bradi3g27537, Bradi1g77887, Bradi3g34590, Bradi2g55390, Bradi2g31083, Bradi1g01357, Bradi1g19060, Bradi1g43995,
Bradi1g48447, Bradi1g04740, Bradi4g44870, Bradi4g10435, Bradi3g27950, Bradi4g10804, Bradi3g16767, Bradi3g56995, Bradi1g02410, Bradi5g07170, Bradi4g40001, Bradi2g13297, Bradi1g01598, Bradi4g42987, Bradi5g08950, Bradi2g33508, Bradi1g03040, Bradi1g23095, Bradi3g58730, Bradi4g05095, Bradi1g58694, Bradi2g43050, Bradi1g22950, Bradi1g54741, Bradi1g68607,
Bradi1g16602, Bradi1g28513, Bradi1g51460, Bradi3g04630, Bradi4g07010, Bradi3g16522, Bradi2g26225, Bradi3g51223, Bradi3g41740, Bradi3g17710, Bradi1g32720, Bradi2g62572, Bradi2g62092, Bradi2g56690, Bradi1g73056, Bradi1g29820, Bradi4g33650, Bradi2g21160, Bradi2g62165, Bradi1g70670, Bradi3g46940, Bradi2g22797, Bradi4g37263, Bradi4g10121, Bradi2g42050,
Bradi1g78610, Bradi3g32263, Bradi1g73058, Bradi3g43205, Bradi2g47215, Bradi1g57216, Bradi3g61021, Bradi3g10845, Bradi5g08210, Bradi3g20640, Bradi1g52470, Bradi2g13290, Bradi1g65600, Bradi1g19350, Bradi1g15760, Bradi3g18552, Bradi2g19211, Bradi1g61260, Bradi1g30900, Bradi1g62547, Bradi3g39197, Bradi1g29446, Bradi3g05632, Bradi1g01338, Bradi2g01010,
Bradi5g25676, Bradi5g08800, Bradi1g74700, Bradi4g43538, Bradi3g28300, Bradi1g22790, Bradi1g04160, Bradi2g50590, Bradi2g16045, Bradi1g34600, Bradi3g14520, Bradi1g38783, Bradi2g35450, Bradi1g36790, Bradi1g66258, Bradi1g13223, Bradi3g27977, Bradi2g44128, Bradi4g03266, Bradi3g48754, Bradi2g60620, Bradi4g23585, Bradi1g67861, Bradi4g40890, Bradi4g04010,
Bradi5g25175, Bradi3g43470, Bradi3g50710, Bradi2g03410, Bradi4g07280, Bradi3g55609, Bradi1g03460, Bradi4g20781, Bradi1g07710, Bradi3g21490, Bradi4g29825, Bradi1g33801, Bradi1g26743, Bradi2g09671, Bradi1g08607, Bradi1g48810, Bradi4g20640, Bradi2g59440, Bradi1g75877, Bradi2g09550, Bradi4g19230, Bradi1g09240, Bradi4g36327, Bradi1g42753, Bradi1g69917,
Bradi2g43357, Bradi1g62200, Bradi5g02740, Bradi1g32821, Bradi2g31920, Bradi5g18206, Bradi1g66645, Bradi1g33280, Bradi4g21861, Bradi3g42416, Bradi2g40785, Bradi1g13640, Bradi4g28020, Bradi4g44050, Bradi2g10335, Bradi1g63000, Bradi4g09656, Bradi1g42756, Bradi2g24045, Bradi1g26520, Bradi1g04130, Bradi1g58254, Bradi5g03680, Bradi4g16093, Bradi3g59237,
Bradi4g38860, Bradi3g05110, Bradi1g56084, Bradi1g67775, Bradi1g49570, Bradi1g60647, Bradi4g21025, Bradi5g15602, Bradi1g51790, Bradi3g54557, Bradi4g42500, Bradi4g01180, Bradi1g30570, Bradi1g64649, Bradi3g02667, Bradi2g42997, Bradi3g59713, Bradi4g10095, Bradi4g28690, Bradi4g28133, Bradi1g18140, Bradi2g02850, Bradi2g18952, Bradi2g06390, Bradi3g43070,
Bradi5g09265, Bradi1g78063, Bradi4g20011, Bradi2g40030, Bradi1g30140, Bradi3g35347, Bradi1g27191, Bradi3g42633, Bradi3g60440, Bradi1g29471, Bradi3g13680, Bradi1g48595, Bradi4g21591, Bradi1g26270, Bradi3g27933, Bradi3g13460, Bradi1g38874, Bradi3g44500, Bradi2g01698, Bradi1g38105, Bradi3g08356, Bradi3g46600, Bradi1g15703, Bradi5g19440, Bradi4g39278,
Bradi2g17330, Bradi1g46813, Bradi1g62572, Bradi4g10961, Bradi5g22349, Bradi4g02000, Bradi1g68255, Bradi4g31982, Bradi3g25637, Bradi5g23285, Bradi5g03934, Bradi2g58565, Bradi3g28784, Bradi4g14040, Bradi2g20377, Bradi1g06315, Bradi4g09230, Bradi1g45886, Bradi1g58690, Bradi5g07210, Bradi1g74185, Bradi2g10155, Bradi3g59057, Bradi3g10605, Bradi1g78168,
Bradi4g40476, Bradi2g50308, Bradi2g25837, Bradi2g14365, Bradi1g54931, Bradi5g06580, Bradi2g43670, Bradi2g58535, Bradi1g70312, Bradi1g22556, Bradi3g43760, Bradi1g01700, Bradi3g35155, Bradi1g43830, Bradi3g19270, Bradi1g49820, Bradi3g50045, Bradi5g10730, Bradi1g61250, Bradi1g55300, Bradi1g58820, Bradi3g02281, Bradi4g16020, Bradi3g32086, Bradi5g03651,
Bradi2g23580, Bradi2g57942, Bradi4g10450, Bradi1g78726, Bradi3g56972, Bradi3g48470, Bradi4g25853, Bradi2g41420, Bradi1g52000, Bradi2g17050, Bradi4g12173, Bradi4g44222, Bradi3g06370, Bradi1g23185, Bradi4g07650, Bradi3g58107, Bradi1g48842, Bradi3g61081, Bradi4g34924, Bradi3g59147, Bradi4g03172, Bradi5g24331, Bradi1g50140, Bradi5g09170, Bradi3g23367,
Bradi3g17992, Bradi5g02903, Bradi3g22920, Bradi1g16660, Bradi2g35477, Bradi4g09970, Bradi1g55354, Bradi1g06511, Bradi2g10130, Bradi4g33580, Bradi4g12893, Bradi4g03750, Bradi3g34320, Bradi2g27904, Bradi5g20150, Bradi2g12204, Bradi1g78670, Bradi2g26645, Bradi5g15010, Bradi1g71735, Bradi4g38685, Bradi4g39790, Bradi4g35440, Bradi1g69557, Bradi4g02525,
Bradi1g19560, Bradi4g40580, Bradi5g17630, Bradi3g52000, Bradi1g28050, Bradi2g60940, Bradi2g25755, Bradi4g28890, Bradi1g59250, Bradi1g46224, Bradi2g40473, Bradi1g31146, Bradi1g05900, Bradi2g26964, Bradi2g28153, Bradi1g15340, Bradi1g08406, Bradi3g06067, Bradi5g11904, Bradi3g14900, Bradi2g19240, Bradi4g25930, Bradi1g43833, Bradi4g14601, Bradi2g60357,
Bradi4g20685, Bradi1g49190, Bradi1g61670, Bradi4g15450, Bradi1g46780, Bradi4g35204, Bradi5g22117, Bradi3g25644, Bradi2g56717, Bradi1g38140, Bradi1g09290, Bradi5g25800, Bradi3g49600, Bradi1g55835, Bradi2g37327, Bradi3g20620, Bradi5g01135, Bradi1g57680, Bradi3g43110, Bradi3g60352, Bradi2g45987, Bradi3g03307, Bradi1g34230, Bradi1g30891, Bradi3g53260,
Bradi2g01106, Bradi2g16750, Bradi1g33760, Bradi1g56612, Bradi4g29205, Bradi4g29766, Bradi3g09702, Bradi4g04344, Bradi1g23675, Bradi1g54592, Bradi3g42050, Bradi2g20480, Bradi2g34413, Bradi4g12177, Bradi1g44860, Bradi1g50237, Bradi1g75910, Bradi4g22270, Bradi4g13220, Bradi4g15156, Bradi3g33890, Bradi2g08160, Bradi1g44420, Bradi3g24680, Bradi2g15057,
Bradi1g33850, Bradi1g22160, Bradi3g55845, Bradi1g65340, Bradi1g68237, Bradi1g45970, Bradi3g42260, Bradi3g35280, Bradi4g29516, Bradi1g22940, Bradi1g51320, Bradi3g15140, Bradi1g69500, Bradi3g15990, Bradi2g35282, Bradi3g40096, Bradi1g51680, Bradi2g60542, Bradi1g35357, Bradi1g66323, Bradi4g23251, Bradi1g69810, Bradi5g17565, Bradi4g41150, Bradi2g11166,
Bradi5g20076, Bradi5g13602, Bradi3g21220, Bradi5g24832, Bradi1g12063, Bradi4g14910, Bradi5g12685, Bradi2g17899, Bradi5g23460, Bradi1g03590, Bradi2g36647, Bradi2g48255, Bradi4g06450, Bradi1g45011, Bradi1g70150, Bradi1g35300, Bradi1g53230, Bradi2g26390, Bradi2g13000, Bradi2g41380, Bradi4g09850, Bradi3g14315, Bradi3g25093, Bradi5g23710, Bradi2g17640,
Bradi4g35890, Bradi2g62566, Bradi1g47855, Bradi3g32490, Bradi5g01970, Bradi2g08540, Bradi4g09646, Bradi2g46820, Bradi4g26910, Bradi1g32933, Bradi3g29740, Bradi2g37796, Bradi1g17257, Bradi1g46543, Bradi3g07929, Bradi2g01060, Bradi4g02080, Bradi2g58803, Bradi2g00940, Bradi2g04727, Bradi1g08340, Bradi5g27560, Bradi1g35742, Bradi2g50710, Bradi1g29077,
Bradi3g16346, Bradi1g63770, Bradi1g46527, Bradi4g11850, Bradi4g03296, Bradi4g28756, Bradi1g44422, Bradi5g13687, Bradi4g36010, Bradi3g47270, Bradi3g17981, Bradi4g44556, Bradi2g59750, Bradi2g09566, Bradi2g30480, Bradi1g35612, Bradi4g37203, Bradi3g45940, Bradi5g26070, Bradi5g21140, Bradi3g13660, Bradi2g13030, Bradi1g32960, Bradi1g49452, Bradi2g19090,
Bradi2g57330, Bradi3g17560, Bradi1g33019, Bradi1g29622, Bradi1g02465, Bradi1g73200, Bradi5g13537, Bradi4g06840, Bradi3g26040, Bradi1g03440, Bradi5g20074, Bradi2g35510, Bradi3g51240, Bradi2g20165, Bradi1g75975, Bradi2g14353, Bradi3g32810, Bradi3g29230, Bradi1g59080, Bradi4g23031, Bradi5g14030, Bradi2g48180, Bradi1g58070, Bradi4g42627, Bradi2g17496,
Bradi4g24522, Bradi5g11251, Bradi4g21741, Bradi3g28094, Bradi5g02798, Bradi5g27467, Bradi2g09170, Bradi1g06222, Bradi1g62380, Bradi1g27170, Bradi1g16160, Bradi3g21463, Bradi3g21620, Bradi2g44700, Bradi1g06010, Bradi3g56400, Bradi4g21530, Bradi1g19054, Bradi3g50610, Bradi5g24690, Bradi2g22550, Bradi1g70875, Bradi2g07650, Bradi1g77485, Bradi4g37028,
Bradi1g53753, Bradi4g30096, Bradi2g04940, Bradi4g24840, Bradi4g06323, Bradi2g08820, Bradi5g06409, Bradi1g00630, Bradi1g49290, Bradi2g21120, Bradi4g05830, Bradi4g20543, Bradi3g17930, Bradi4g04730, Bradi4g07397, Bradi1g18890, Bradi5g07675, Bradi3g46657, Bradi5g03361, Bradi2g42010, Bradi4g29080, Bradi5g26017, Bradi5g12490, Bradi1g71400, Bradi5g22900,
Bradi2g46390, Bradi4g37568, Bradi3g32793, Bradi1g37490, Bradi3g05170, Bradi3g27400, Bradi3g48190, Bradi1g78170, Bradi2g07677, Bradi3g53113, Bradi4g31630, Bradi5g18220, Bradi3g44341, Bradi4g12883, Bradi5g26776, Bradi5g24500, Bradi1g56057, Bradi3g46100, Bradi3g18312, Bradi4g05327, Bradi5g01189, Bradi2g59570, Bradi1g01420, Bradi4g03665, Bradi1g59910,
Bradi1g56663, Bradi1g65800, Bradi1g52367, Bradi1g31940, Bradi3g02220, Bradi1g59020, Bradi1g56750, Bradi3g23310, Bradi1g08550, Bradi4g44675, Bradi1g05270, Bradi3g26498, Bradi2g60010, Bradi1g72563, Bradi2g58570, Bradi3g33530, Bradi3g54530, Bradi2g32260, Bradi1g72900, Bradi3g11390, Bradi4g13917, Bradi5g24235, Bradi2g52520, Bradi2g06830, Bradi2g04050,
Bradi1g34717, Bradi1g58711, Bradi1g42254, Bradi1g34300, Bradi3g30233, Bradi2g27862, Bradi5g02000, Bradi1g29443, Bradi1g00625, Bradi1g07027, Bradi3g48710, Bradi2g32277, Bradi2g62641, Bradi3g57060, Bradi1g11600, Bradi2g59836, Bradi4g20680, Bradi2g54177, Bradi4g25797, Bradi4g17370, Bradi2g14160, Bradi2g42736, Bradi1g28100, Bradi4g08210, Bradi5g07365,
Bradi1g13350, Bradi4g16222, Bradi4g21862, Bradi3g41100, Bradi1g77360, Bradi3g12690, Bradi2g47343, Bradi4g16286, Bradi2g02621, Bradi3g40870, Bradi1g10875, Bradi4g24661, Bradi1g30845, Bradi1g25647, Bradi5g20910, Bradi4g33990, Bradi1g19052, Bradi3g60956, Bradi4g42680, Bradi1g56807, Bradi1g78475, Bradi2g12820, Bradi1g30283, Bradi3g10950, Bradi3g29181,
Bradi1g60996, Bradi1g54586, Bradi3g10798, Bradi2g17820, Bradi2g60030, Bradi1g19820, Bradi4g21950, Bradi4g37570, Bradi1g45718, Bradi3g40767, Bradi3g02398, Bradi4g24302, Bradi3g49758, Bradi1g51990, Bradi1g57930, Bradi4g37940, Bradi1g08940, Bradi2g59332, Bradi4g32480, Bradi3g29540, Bradi2g18650, Bradi4g36535, Bradi3g59460, Bradi4g15018, Bradi1g63495,
Bradi1g36361, Bradi4g36740, Bradi1g73096, Bradi4g05882, Bradi1g42548, Bradi3g48875, Bradi3g35732, Bradi3g32427, Bradi3g02950, Bradi4g35867, Bradi3g61040, Bradi3g59830, Bradi3g38400, Bradi2g14710, Bradi1g13850, Bradi3g60500, Bradi4g26470, Bradi1g48705, Bradi4g05690, Bradi1g47367, Bradi1g68880, Bradi2g27208, Bradi3g42180, Bradi3g52693, Bradi2g57558,
Bradi3g28513, Bradi2g10980, Bradi2g04490, Bradi1g77240, Bradi1g32287, Bradi3g40460, Bradi2g33300, Bradi1g32610, Bradi1g56743, Bradi5g10820, Bradi1g02080, Bradi3g52290, Bradi3g53520, Bradi1g09513, Bradi4g23266, Bradi4g39174, Bradi4g38060, Bradi3g02480, Bradi2g59110, Bradi3g59260, Bradi1g31400, Bradi1g01336, Bradi5g23947, Bradi4g37185, Bradi1g50320,
Bradi5g26100, Bradi4g32927, Bradi3g32745, Bradi3g12485, Bradi3g30283, Bradi4g07680, Bradi1g37840, Bradi4g03494, Bradi2g00340, Bradi2g32990, Bradi1g18745, Bradi4g42407, Bradi3g36920, Bradi2g38000, Bradi2g34989, Bradi1g59820, Bradi4g26390, Bradi2g08823, Bradi2g47072, Bradi4g26317, Bradi4g06611, Bradi5g08700, Bradi1g17620, Bradi4g20731, Bradi2g53990,
Bradi2g21300, Bradi5g03669, Bradi2g15681, Bradi1g69446, Bradi4g18931, Bradi3g57050, Bradi1g30500, Bradi1g09280, Bradi4g10013, Bradi5g23680, Bradi1g34500, Bradi3g46510, Bradi1g44740, Bradi4g14540, Bradi1g65760, Bradi1g47417, Bradi2g35490, Bradi1g33457, Bradi5g02833, Bradi1g76707, Bradi4g28633, Bradi3g05950, Bradi4g39480, Bradi2g14082, Bradi2g44280,
Bradi4g17951, Bradi4g36976, Bradi4g02873, Bradi1g21120, Bradi4g10180, Bradi3g00513, Bradi4g20650, Bradi5g22356, Bradi2g02450, Bradi1g18695, Bradi3g05150, Bradi1g00530, Bradi3g45070, Bradi1g64127, Bradi3g51860, Bradi3g54817, Bradi1g02180, Bradi1g73870, Bradi2g30321, Bradi1g32726, Bradi2g17730, Bradi5g04730, Bradi3g11300, Bradi5g24250, Bradi5g21200,
Bradi2g40632, Bradi3g32770, Bradi3g19830, Bradi3g41282, Bradi4g42393, Bradi1g20980, Bradi4g43820, Bradi4g01595, Bradi5g25185, Bradi3g45434, Bradi1g01150, Bradi1g56374, Bradi1g12787, Bradi1g07400, Bradi3g11007, Bradi4g37921, Bradi3g14860, Bradi3g53410, Bradi3g29650, Bradi1g01795, Bradi5g03075, Bradi3g18073, Bradi3g44175, Bradi2g41490, Bradi2g08666,
Bradi5g20220, Bradi2g10903, Bradi2g59180, Bradi4g42496, Bradi2g13426, Bradi3g18051, Bradi4g33416, Bradi2g00446, Bradi2g10756, Bradi4g39440, Bradi1g28507, Bradi1g51930, Bradi1g06090, Bradi2g27908, Bradi5g22830, Bradi3g14550, Bradi5g11682, Bradi2g02834, Bradi2g60898, Bradi1g06580, Bradi1g57390, Bradi1g24820, Bradi1g53402, Bradi3g58323, Bradi1g18526,
Bradi1g18950, Bradi1g12157, Bradi1g41640, Bradi1g47588, Bradi3g08946, Bradi1g75820, Bradi2g49840, Bradi1g25622, Bradi4g09832, Bradi1g31170, Bradi1g34331, Bradi2g05177, Bradi4g38500, Bradi3g56240, Bradi1g33530, Bradi2g05763, Bradi5g12287, Bradi1g34780, Bradi1g62700, Bradi2g48810, Bradi2g41864, Bradi2g26145, Bradi4g44060, Bradi3g42937, Bradi4g43037,
Bradi3g52040, Bradi5g10750, Bradi3g03550, Bradi1g52180, Bradi1g50450, Bradi4g14028, Bradi3g22560, Bradi1g77660, Bradi2g35367, Bradi3g02660, Bradi1g45230, Bradi1g49455, Bradi1g02187, Bradi1g58050, Bradi3g30810, Bradi2g57720, Bradi5g23386, Bradi2g33263, Bradi2g35790, Bradi1g10180, Bradi3g19712, Bradi1g38227, Bradi1g32970, Bradi2g33930, Bradi1g18185,
Bradi1g29823, Bradi2g03905, Bradi3g54807, Bradi5g05932, Bradi2g09860, Bradi1g55357, Bradi5g17650, Bradi4g21283, Bradi4g26310, Bradi1g47920, Bradi1g47175, Bradi1g34707, Bradi2g54585, Bradi2g19373, Bradi5g13034, Bradi1g65710, Bradi4g26070, Bradi4g42433, Bradi4g13523, Bradi1g07630, Bradi4g42440, Bradi1g09520, Bradi5g18950, Bradi2g47260, Bradi1g37915,
Bradi1g34982, Bradi5g01167, Bradi1g53204, Bradi2g20510, Bradi1g77980, Bradi1g69120, Bradi1g59190, Bradi2g09980, Bradi3g01310, Bradi3g30430, Bradi2g54441, Bradi4g31910, Bradi2g00456, Bradi3g02840, Bradi4g37360, Bradi2g62690, Bradi1g48870, Bradi1g66182, Bradi1g30225, Bradi2g48725, Bradi3g35305, Bradi4g23935, Bradi1g72517, Bradi4g18260, Bradi2g14680,
Bradi1g58592, Bradi1g06140, Bradi1g27940, Bradi2g13827, Bradi1g49253, Bradi3g45535, Bradi2g37911, Bradi2g16690, Bradi3g05370, Bradi1g38118, Bradi4g44454, Bradi2g39895, Bradi5g05206, Bradi3g08070, Bradi4g45150, Bradi4g41850, Bradi4g36070, Bradi2g16550, Bradi1g61015, Bradi3g00184, Bradi3g05685, Bradi5g12466, Bradi1g58882, Bradi3g34170, Bradi3g34278,
Bradi1g36190, Bradi2g20320, Bradi1g39160, Bradi1g20900, Bradi3g16650, Bradi4g05856, Bradi1g04229, Bradi4g09070, Bradi4g26520, Bradi3g22115, Bradi1g64240, Bradi1g54750, Bradi3g02028, Bradi1g45347, Bradi1g53730, Bradi3g25376, Bradi3g42920, Bradi3g31100, Bradi1g55913, Bradi1g35577, Bradi2g20897, Bradi5g04111, Bradi1g46290, Bradi2g17062, Bradi4g07551,
Bradi2g26515, Bradi1g22781, Bradi4g41480, Bradi5g21120, Bradi4g25530, Bradi1g64817, Bradi1g28847, Bradi4g10300, Bradi4g23280, Bradi3g36487, Bradi1g04288, Bradi3g56850, Bradi3g17857, Bradi1g14660, Bradi4g11127, Bradi4g01280, Bradi2g62410, Bradi5g26830, Bradi1g05162, Bradi4g17192, Bradi4g30075, Bradi1g08333, Bradi3g47472, Bradi2g07165, Bradi5g16453,
Bradi4g03018, Bradi3g15820, Bradi5g02580, Bradi3g36130, Bradi4g38960, Bradi2g45700, Bradi4g06730, Bradi2g35625, Bradi1g58180, Bradi5g22200, Bradi1g22560, Bradi1g31357, Bradi4g34260, Bradi1g30865, Bradi3g53900, Bradi2g17872, Bradi3g37210, Bradi1g59501, Bradi2g47310, Bradi1g29260, Bradi2g23990, Bradi2g36441, Bradi2g42320, Bradi1g67555, Bradi4g42132,
Bradi1g20165, Bradi1g43910, Bradi1g22070, Bradi3g39170, Bradi3g53380, Bradi4g43760, Bradi4g21521, Bradi4g36962, Bradi1g14486, Bradi1g62264, Bradi4g24216, Bradi1g04200, Bradi4g09648, Bradi2g60765, Bradi4g28706, Bradi1g13380, Bradi1g14835, Bradi3g16360, Bradi1g52350, Bradi2g50210, Bradi4g33168, Bradi1g55517, Bradi1g01946, Bradi4g32270, Bradi1g19781,
Bradi1g50962, Bradi3g41547, Bradi1g47550, Bradi2g09160, Bradi2g42637, Bradi3g14096, Bradi1g60335, Bradi1g30661, Bradi2g10180, Bradi3g19910, Bradi3g41950, Bradi1g10475, Bradi4g05490, Bradi2g50330, Bradi1g55577, Bradi2g61760, Bradi3g11090, Bradi3g39115, Bradi1g21112, Bradi4g38370, Bradi1g06570, Bradi1g46891, Bradi1g23410, Bradi1g59641, Bradi4g35253,
Bradi1g30007, Bradi5g22230, Bradi4g33532, Bradi1g56890, Bradi3g23880, Bradi3g39610, Bradi1g72640, Bradi4g00772, Bradi1g60846, Bradi4g19540, Bradi1g47080, Bradi2g60646, Bradi1g70600, Bradi3g38708, Bradi1g65432, Bradi3g40400, Bradi4g00335, Bradi4g25309, Bradi1g58450, Bradi3g10100, Bradi4g02070, Bradi4g14111, Bradi5g20422, Bradi2g49030, Bradi1g72530,
Bradi5g13724, Bradi3g56230, Bradi4g07510, Bradi1g22520, Bradi4g45065, Bradi4g39177, Bradi3g03824, Bradi4g00350, Bradi3g53740, Bradi2g13032, Bradi1g13356, Bradi4g02660, Bradi5g17246, Bradi2g47380, Bradi2g36057, Bradi1g34940, Bradi1g29060, Bradi2g61365, Bradi1g61800, Bradi2g61305, Bradi4g07790, Bradi4g01800, Bradi1g32070, Bradi1g72811, Bradi5g27530,
Bradi4g44240, Bradi2g42372, Bradi1g22840, Bradi4g22172, Bradi3g20424, Bradi5g14540, Bradi3g21562, Bradi2g16896, Bradi3g38169, Bradi2g55100, Bradi1g58176, Bradi3g60260, Bradi1g07570, Bradi4g01035, Bradi5g21740, Bradi4g11216, Bradi1g56086, Bradi5g20456, Bradi1g26740, Bradi3g30127, Bradi4g34918, Bradi3g54000, Bradi2g12815, Bradi3g18640, Bradi1g35805,
Bradi1g52440, Bradi4g32776, Bradi5g14946, Bradi2g08510, Bradi3g08310, Bradi3g44660, Bradi3g35517, Bradi1g28800, Bradi4g44445, Bradi2g57807, Bradi2g01692, Bradi3g35618, Bradi3g45080, Bradi3g53514, Bradi3g08115, Bradi3g41720, Bradi3g31580, Bradi1g00287, Bradi1g14190, Bradi3g17770, Bradi2g05357, Bradi3g29930, Bradi1g44536, Bradi3g60480, Bradi3g43411,
Bradi2g13243, Bradi2g61712, Bradi1g39231, Bradi3g19300, Bradi1g02575, Bradi2g21980, Bradi4g30325, Bradi5g13990, Bradi1g54787, Bradi3g21565, Bradi1g67620, Bradi1g66670, Bradi1g48426, Bradi4g44720, Bradi3g35430, Bradi1g45737, Bradi1g00222, Bradi3g57970, Bradi5g16280, Bradi1g39436, Bradi4g41790, Bradi2g41856, Bradi2g31953, Bradi2g03216, Bradi4g16600,
Bradi5g01250, Bradi2g56000, Bradi2g05340, Bradi3g00721, Bradi3g39130, Bradi2g15532, Bradi3g08090, Bradi3g10985, Bradi4g26437, Bradi2g10211, Bradi2g49920, Bradi1g77820, Bradi2g20100, Bradi3g45880, Bradi2g18573, Bradi2g18710, Bradi5g03615, Bradi1g54880, Bradi1g06766, Bradi1g55518, Bradi2g38877, Bradi3g40715, Bradi5g09540, Bradi2g42227, Bradi2g14760,
Bradi3g28937, Bradi4g08410, Bradi3g43270, Bradi3g18745, Bradi1g61771, Bradi5g08624, Bradi1g14745, Bradi5g10867, Bradi3g20190, Bradi1g62585, Bradi1g26815, Bradi2g60240, Bradi1g63570, Bradi4g02256, Bradi1g70480, Bradi3g51990, Bradi1g28198, Bradi2g01301, Bradi2g32885, Bradi1g31615, Bradi2g33454, Bradi3g50050, Bradi4g22169, Bradi4g16063, Bradi1g61440,
Bradi3g05240, Bradi4g23920, Bradi4g44730, Bradi2g20670, Bradi4g42000, Bradi1g62990, Bradi3g48970, Bradi4g13960, Bradi1g02590, Bradi3g09414, Bradi4g41810, Bradi2g13035, Bradi2g25745, Bradi1g20830, Bradi3g23074, Bradi1g52480, Bradi3g05253, Bradi1g18220, Bradi5g03350, Bradi3g29940, Bradi3g02806, Bradi4g03185, Bradi4g19975, Bradi2g62095, Bradi1g24190,
Bradi3g40728, Bradi1g53461, Bradi4g16682, Bradi1g47700, Bradi4g28730, Bradi4g43620, Bradi3g33790, Bradi3g04701, Bradi2g21155, Bradi5g03483, Bradi1g45732, Bradi3g05015, Bradi2g61277, Bradi4g25482, Bradi1g06530, Bradi3g03210, Bradi2g05070, Bradi2g21139, Bradi3g54870, Bradi1g76630, Bradi3g21588, Bradi4g06746, Bradi2g00470, Bradi5g10290, Bradi2g36772,
Bradi2g31075, Bradi5g04590, Bradi1g04510, Bradi3g45337, Bradi1g17220, Bradi1g13827, Bradi4g03880, Bradi5g05967, Bradi4g31490, Bradi4g16446, Bradi2g26355, Bradi2g09570, Bradi4g11810, Bradi3g38174, Bradi1g31150, Bradi2g32560, Bradi5g24873, Bradi4g23850, Bradi2g48663, Bradi2g42220, Bradi2g18448, Bradi1g44520, Bradi5g06992, Bradi2g11395, Bradi4g42430,
Bradi4g23706, Bradi4g42217, Bradi2g40950, Bradi4g09247, Bradi4g16104, Bradi3g39927, Bradi3g53200, Bradi1g07870, Bradi1g48982, Bradi1g73094, Bradi2g35267, Bradi1g14050, Bradi4g26342, Bradi1g45812, Bradi2g41330, Bradi2g55550, Bradi2g12255, Bradi5g10060, Bradi2g32890, Bradi1g21136, Bradi1g42462, Bradi4g32815, Bradi1g38577, Bradi5g27050, Bradi1g48747,
Bradi1g72950, Bradi4g03150, Bradi1g37706, Bradi3g18410, Bradi1g61350, Bradi2g31803, Bradi1g01670, Bradi4g38010, Bradi1g11390, Bradi2g61636, Bradi3g11437, Bradi5g18880, Bradi1g77265, Bradi1g37780, Bradi4g27830, Bradi4g27270, Bradi4g16607, Bradi3g36542, Bradi4g23455, Bradi1g59400, Bradi2g36920, Bradi3g31677, Bradi3g31597, Bradi3g38385, Bradi1g28300,
Bradi1g63980, Bradi4g28700, Bradi4g26590, Bradi3g35752, Bradi4g17233, Bradi1g77530, Bradi4g02960, Bradi2g54814, Bradi2g30190, Bradi2g31733, Bradi1g58566, Bradi1g69209, Bradi5g04020, Bradi4g44667, Bradi3g39260, Bradi2g04790, Bradi5g06695, Bradi2g36370, Bradi5g04800, Bradi3g57857, Bradi3g55900, Bradi4g38222, Bradi3g44370, Bradi5g00600, Bradi4g37300,
Bradi3g17410, Bradi3g20864, Bradi2g11135, Bradi4g21601, Bradi2g03886, Bradi3g07815, Bradi4g33000, Bradi2g08390, Bradi4g26713, Bradi2g09480, Bradi1g61036, Bradi4g22700, Bradi1g37702, Bradi2g46910, Bradi4g04220, Bradi4g25730, Bradi4g21611, Bradi3g26846, Bradi5g07310, Bradi2g36700, Bradi4g43270, Bradi3g55860, Bradi3g60981, Bradi1g58102, Bradi3g50810,
Bradi5g01270, Bradi5g20098, Bradi2g03420, Bradi5g04681, Bradi1g48340, Bradi1g76362, Bradi1g16560, Bradi2g37675, Bradi4g30240, Bradi4g13204, Bradi1g39090, Bradi1g75327, Bradi1g27436, Bradi2g17150, Bradi3g60930, Bradi5g26808, Bradi2g38823, Bradi1g56190, Bradi2g40850, Bradi1g44096, Bradi4g44200, Bradi4g25950, Bradi2g58730, Bradi2g12680, Bradi4g39500,
Bradi1g12701, Bradi4g01070, Bradi1g56075, Bradi3g59470, Bradi4g19043, Bradi4g09948, Bradi3g36560, Bradi3g07242, Bradi5g18070, Bradi1g70965, Bradi2g62180, Bradi3g60190, Bradi4g15300, Bradi2g00817, Bradi2g07540, Bradi5g26567, Bradi4g31140, Bradi3g40170, Bradi5g23760, Bradi4g43390, Bradi1g74877, Bradi1g47585, Bradi3g26958, Bradi1g06640, Bradi2g20680
